PI Metabolism

Organism: Schizosaccharomyces pombe
Source: Reactome R-SPO-1483255; GO: phospholipid metabolic process (GO:0006644)

Inferred computationally, by protein orthology, from the curated human pathway; names of forms and residue numbers follow that pathway's proteins.

References, PMID: 18784754, 17605038, 15269334, 20043944, 18216768, 18216767, 18726176, 20861159, 20192774, 15170460, 17035995, 16828287, 19196647, 17330069, 20559318

Part of: Phospholipid metabolism
Sub-pathways:
- Synthesis of PIPs at the late endosome membrane
- Synthesis of PIPs at the plasma membrane
- Synthesis of PIPs at the early endosome membrane
- Synthesis of PIPs in the nucleus
- Synthesis of PIPs at the Golgi membrane
- Synthesis of PIPs at the ER membrane
- Glycerophospholipid catabolism

Participating genes (sub-pathways included) (16): SPAC19A8.03, SPAC3C7.01c, SPAC9G1.10c, SPBC19F5.03, SPBC725.05c, arf1, its3, lsb6, nte1, pik1, pik3, ptn1, stt4, syj1, syj2, vps15